Mismatch repair - Sulfurimonas sediminis
KEGG pathway ssei03430
Organism: Sulfurimonas sediminis (Prokaryotes > Bacteria > Campylobacterota > Sulfurimonas)
Projected from a reference pathway through KEGG orthologs, so not all of it need apply to this organism.
Class: Genetic Information Processing > Replication and repair

[Genes]
- FJR45_07820: DNA mismatch repair protein [K03555]
- FJR45_07760: endonuclease MutS2 [K07456]
- FJR45_07780: ATP-dependent helicase [K03657; EC 5.6.2.4]
- FJR45_10140: AAA family ATPase [K03657; EC 5.6.2.4]
- FJR45_03930: exodeoxyribonuclease VII large subunit [K03601; EC 3.1.11.6]
- xseB (FJR45_08260): exodeoxyribonuclease VII small subunit [K03602; EC 3.1.11.6]
- FJR45_02395: 3'-5' exonuclease [K10857; EC 3.1.11.-]
- FJR45_09020: 3'-5' exonuclease [K10857; EC 3.1.11.-]
- recJ (FJR45_12140): single-stranded-DNA-specific exonuclease RecJ [K07462; EC 3.1.-.-]
- FJR45_09800: single-stranded DNA-binding protein [K03111]
- dnaE (FJR45_07295): DNA polymerase III subunit alpha [K02337; EC 2.7.7.7]
- FJR45_00010: DNA polymerase III subunit beta [K02338; EC 2.7.7.7]
- FJR45_03340: DNA polymerase III subunit gamma/tau [K02343; EC 2.7.7.7]
- FJR45_09110: DNA polymerase III subunit delta [K02340; EC 2.7.7.7]
- FJR45_09720: DNA polymerase III subunit delta' [K02341; EC 2.7.7.7]
- FJR45_03195: 3'-5' exonuclease [K02342; EC 2.7.7.7]
- FJR45_07840: 3'-5' exonuclease [K02342; EC 2.7.7.7]
- ligA (FJR45_08095): NAD-dependent DNA ligase LigA [K01972; EC 6.5.1.2]
